Pathway: One carbon pool by folate - Mycobacterium lacus
KEGG pathway mlj00670
Organism: Mycobacterium lacus (Prokaryotes > Bacteria > Actinomycetota > Mycobacterium)
Projected from a reference pathway through KEGG orthologs, so not all of it need apply to this organism.
Only part of this genome's gene assignments is listed here.
Class: Metabolism > Metabolism of cofactors and vitamins

Methionine degradation (module M00035, partly present)
1) L-Methionine => S-Adenosyl-L-methionine. Orthophosphate + Diphosphate + S-Adenosyl-L-methionine <=> ATP + L-Methionine + H2O (R00177, EC 2.5.1.6). Catalysed by S-adenosylmethionine synthetase: metK (MLAC_12570).
2) S-Adenosyl-L-methionine => S-Adenosyl-L-homocysteine. Reaction R04858.
3) S-Adenosyl-L-homocysteine => L-Homocysteine. S-Adenosyl-L-homocysteine + H2O <=> Adenosine + L-Homocysteine (R00192, EC 3.13.2.1). Catalysed by adenosylhomocysteinase: ahcY (MLAC_04640), MLAC_23860.
4) L-Serine + L-Homocysteine => L-Cystathionine. L-Serine + L-Homocysteine <=> L-Cystathionine + H2O (R01290, EC 4.2.1.22). Catalysed by cystathionine beta-synthase: cbs (MLAC_06380).

C1-unit interconversion, prokaryotes (module M00140, partly present)
1) Tetrahydrofolate <=> 5,10-Methylenetetrahydrofolate. 5,10-Methylenetetrahydrofolate + Glycine + H2O <=> Tetrahydrofolate + L-Serine (R00945, EC 2.1.2.1). Catalysed by glycine hydroxymethyltransferase: glyA1 (MLAC_06550), glyA2 (MLAC_41660).
2) 5,10-Methylenetetrahydrofolate <=> 5,10-Methenyltetrahydrofolate. 5,10-Methylenetetrahydrofolate + NADP+ <=> 5,10-Methenyltetrahydrofolate + NADPH (R01220, EC 1.5.1.5). Catalysed by methylenetetrahydrofolate dehydrogenase (NADP+) / methenyltetrahydrofolate cyclohydrolase: folD (MLAC_33190).
3) 5,10-Methenyltetrahydrofolate <=> 10-Formyltetrahydrofolate. 5,10-Methenyltetrahydrofolate + H2O <=> 10-Formyltetrahydrofolate + H+ (R01655, EC 3.5.4.9). Catalysed by methylenetetrahydrofolate dehydrogenase (NADP+) / methenyltetrahydrofolate cyclohydrolase: folD.
4) 10-Formyltetrahydrofolate <=> Tetrahydrofolate. Reaction R00943.

Further reactions
  5-Methyltetrahydrofolate <=> Tetrahydrofolate. 5-Methyltetrahydrofolate + L-Homocysteine <=> Tetrahydrofolate + L-Methionine (R00946, EC 2.1.1.13). Catalysed by 5-methyltetrahydrofolate--homocysteine methyltransferase: metH (MLAC_21270).
  Tetrahydrofolate <=> 5,10-Methylenetetrahydrofolate. [Protein]-S8-aminomethyldihydrolipoyllysine + Tetrahydrofolate <=> Dihydrolipoylprotein + 5,10-Methylenetetrahydrofolate + Ammonia (R04125, EC 2.1.2.10). Catalysed by glycine cleavage system T protein (aminomethyltransferase): gcvT (MLAC_22200).
  5,10-Methylenetetrahydrofolate <=> Dihydrofolate. dUMP + 5,10-Methylenetetrahydrofolate <=> Dihydrofolate + dTMP (R02101, EC 2.1.1.45). Catalysed by thymidylate synthase: thyA (MLAC_26900).
  Dihydrofolate <=> Tetrahydrofolate. Tetrahydrofolate + NAD+ <=> Dihydrofolate + NADH + H+ (R00936, EC 1.5.1.3). Catalysed by dihydrofolate reductase: folA (MLAC_26890).
  Dihydrofolate <=> Tetrahydrofolate. Tetrahydrofolate + NADP+ <=> Dihydrofolate + NADPH + H+ (R00939, EC 1.5.1.3). Catalysed by dihydrofolate reductase: folA.
  5,10-Methylenetetrahydrofolate <=> Tetrahydrofolate. 5,10-Methylenetetrahydrofolate + dUMP + NADPH + H+ <=> Tetrahydrofolate + dTMP + NADP+ (R06613, EC 2.1.1.148). Catalysed by thymidylate synthase (FAD): thyX (MLAC_26840).
  5,10-Methenyltetrahydrofolate => Folinic acid. Folinic acid <=> 5,10-Methenyltetrahydrofolate + H2O (R02300, EC 2.1.2.10). Catalysed by glycine cleavage system T protein (aminomethyltransferase): gcvT.
  Folinic acid => 5,10-Methenyltetrahydrofolate. ATP + Folinic acid + H+ <=> ADP + Orthophosphate + 5,10-Methenyltetrahydrofolate (R02301, EC 6.3.3.2). Catalysed by 5-formyltetrahydrofolate cyclo-ligase: MLAC_31720.
  5,10-Methenyltetrahydrofolate => Tetrahydrofolate. 5'-Phosphoribosylglycinamide + 5,10-Methenyltetrahydrofolate + H2O <=> 5'-Phosphoribosyl-N-formylglycinamide + Tetrahydrofolate (R04326, EC 2.1.2.2). Catalysed by phosphoribosylglycinamide formyltransferase 1: purN (MLAC_32000).
  10-Formyltetrahydrofolate => Tetrahydrofolate. 10-Formyltetrahydrofolate + H2O <=> Formate + Tetrahydrofolate (R00944, EC 3.5.1.10). Catalysed by formyltetrahydrofolate deformylase: purU (MLAC_28960).
  10-Formyltetrahydrofolate <=> Tetrahydrofolate. 10-Formyltetrahydrofolate + 5'-Phosphoribosylglycinamide <=> Tetrahydrofolate + 5'-Phosphoribosyl-N-formylglycinamide (R04325, EC 2.1.2.2). Catalysed by phosphoribosylglycinamide formyltransferase 1: purN.
  10-Formyltetrahydrofolate <=> Tetrahydrofolate. 10-Formyltetrahydrofolate + 1-(5'-Phosphoribosyl)-5-amino-4-imidazolecarboxamide <=> Tetrahydrofolate + 1-(5'-Phosphoribosyl)-5-formamido-4-imidazolecarboxamide (R04560, EC 2.1.2.3). Catalysed by phosphoribosylaminoimidazolecarboxamide formyltransferase / IMP cyclohydrolase: purH (MLAC_31990).
  L-Homocysteine => L-Methionine. S-Methyl-L-methionine + L-Homocysteine <=> 2 L-Methionine (R11063, EC 2.1.1.10). Catalysed by homocysteine S-methyltransferase: mmuM (MLAC_25400).
  Folate => Tetrahydrofolate. Tetrahydrofolate + 2 NAD+ <=> Folate + 2 NADH + 2 H+ (R00937, EC 1.5.1.3). Catalysed by dihydrofolate reductase: folA.
  Folate => Tetrahydrofolate. Tetrahydrofolate + 2 NADP+ <=> Folate + 2 NADPH + 2 H+ (R00940, EC 1.5.1.3). Catalysed by dihydrofolate reductase: folA.
  Folate <=> Dihydrofolate. Dihydrofolate + NAD+ <=> Folate + NADH + H+ (R02235, EC 1.5.1.3). Catalysed by dihydrofolate reductase: folA.
  Folate <=> Dihydrofolate. Dihydrofolate + NADP+ <=> Folate + NADPH + H+ (R02236, EC 1.5.1.3). Catalysed by dihydrofolate reductase: folA.

Other genes on the map
  gcvP (MLAC_17760): putative glycine dehydrogenase (decarboxylating) [K00281; EC 1.4.4.2]
  lpdC (MLAC_36950): dihydrolipoyl dehydrogenase [K00382; EC 1.8.1.4]
  gcvH (MLAC_17710): glycine cleavage system H protein [K02437]

Modules complete in this genome
  Glycine cleavage system (M00621)
